EMBL GEMs Lysinimicrobium subtropicum NBRC 109396: Pyruvate metabolism
Organism: Lysinimicrobium subtropicum NBRC 109396
8 reactions and 8 genes.
The model file names no subsystems; reactions are grouped by the subsystem or pathway that their identifiers have in BiGG, VMH, KEGG or MetaCyc, so a group may be only a fragment of its pathway.

1. Acetate kinase (ACKr), EC 2.7.2.15
   Acetate + ATP ⇌ Acetyl phosphate + ADP  (cytosol)
   Genes: WP_062303436.1 or WP_062304174.1

2. Phosphotransacetylase (PTAr), EC 2.3.1.8
   Acetyl-CoA + Phosphate ⇌ Acetyl phosphate + CoA  (cytosol)
   Genes: WP_082105319.1

3. Acetyl-CoA synthetase (ACS), EC 6.2.1.1
   Acetate + ATP + CoA → Acetyl-CoA + AMP + Diphosphate  (cytosol)
   Genes: WP_062304873.1

4. Acetaldehyde dehydrogenase (acetylating) (ACALD), EC 1.2.1.10
   Acetaldehyde + CoA + NAD+ ⇌ Acetyl-CoA + H+ + NADH  (cytosol)
   Genes: WP_062307429.1

5. Aldose reductase (acetol) (ALR3)
   Acetol + H+ + NADPH → (S)-Propane-1,2-diol + NADP+  (cytosol)

6. Pyruvate formate lyase (PFL), EC 2.3.1.54
   CoA + Pyruvate → Acetyl-CoA + Formate  (cytosol)
   Genes: WP_062302182.1 or (WP_062302182.1 and WP_062302185.1)

7. Alcohol dehydrogenase  reverse rxn  acetaldehyde   ethanol (ALCD2ir), EC 1.1.1.71
   Acetaldehyde + H+ + NADH → Ethanol + NAD+  (cytosol)
   Genes: WP_062301435.1

8. Alcohol dehydrogenase (ethanol) (ALCD2x), EC 1.1.1.71
   Ethanol + NAD+ ⇌ Acetaldehyde + H+ + NADH  (cytosol)
   Genes: WP_062301435.1

Genes: WP_062307429.1, WP_062303436.1, WP_062304174.1, WP_062304873.1, WP_062301435.1, WP_062302182.1, WP_062302185.1, WP_082105319.1